# Homologous recombination - Shewanella marisflavi
KEGG pathway smav03440
Organism: Shewanella marisflavi (Prokaryotes > Bacteria > other Gammaproteobacteria > Shewanella)
The steps and any description are KEGG's general ones. This genome's genes are matched to them by orthology.
Class: Genetic Information Processing > Replication and repair

Homologous recombination (HR) is essential for the accurate repair of DNA double-strand breaks (DSBs), potentially lethal lesions. HR takes place in the late S-G2 phase of the cell cycle and involves the generation of a single-stranded region of DNA, followed by strand invasion, formation of a Holliday junction, DNA synthesis using the intact strand as a template, branch migration and resolution. It is investigated that RecA/Rad51 family proteins play a central role. The breast cancer susceptibility protein Brca2 and the RecQ helicase BLM (Bloom syndrome mutated) are tumor suppressors that maintain genome integrity, at least in part, through HR.

Genes:
- recJ (CFF01_03785): single-stranded-DNA-specific exonuclease RecJ [K07462; EC 3.1.-.-]
- CFF01_02560: single-stranded DNA-binding protein [K03111]
- CFF01_00015: DNA replication and repair protein RecF [K03629]
- recO (CFF01_14135): DNA repair protein RecO [K03584]
- CFF01_08060: recombination protein RecR [K06187]
- recA (CFF01_13320): DNA recombination/repair protein RecA [K03553]
- CFF01_18395: DNA polymerase I [K02335; EC 2.7.7.7]
- CFF01_08900: Holliday junction branch migration protein RuvA [K03550]
- CFF01_08905: Holliday junction branch migration DNA helicase RuvB [K03551; EC 5.6.2.4]
- CFF01_08895: crossover junction endodeoxyribonuclease RuvC [K01159; EC 3.1.21.10]
- CFF01_17240: ATP-dependent DNA helicase RecG [K03655; EC 5.6.2.4]
- recB (CFF01_08605): exodeoxyribonuclease V subunit beta [K03582; EC 3.1.11.5]
- recC (CFF01_08610): exodeoxyribonuclease V subunit gamma [K03583; EC 3.1.11.5]
- recD (CFF01_08600): exodeoxyribonuclease V subunit alpha [K03581; EC 3.1.11.5]
- CFF01_06215: DNA polymerase III subunit alpha [K02337; EC 2.7.7.7]
- CFF01_00010: DNA polymerase III subunit beta [K02338; EC 2.7.7.7]
- CFF01_08050: DNA polymerase III subunit gamma/tau [K02343; EC 2.7.7.7]
- holA (CFF01_04765): DNA polymerase III subunit delta [K02340; EC 2.7.7.7]
- holB (CFF01_11445): DNA polymerase III subunit delta' [K02341; EC 2.7.7.7]
- CFF01_00240: 3'-5' exonuclease [K02342; EC 2.7.7.7]
- CFF01_07465: DNA polymerase III subunit epsilon [K02342; EC 2.7.7.7]
- CFF01_08705: DNA polymerase III subunit epsilon [K02342; EC 2.7.7.7]
- CFF01_10005: DNA polymerase III subunit epsilon [K02342; EC 2.7.7.7]
- CFF01_14910: DNA polymerase III subunit chi [K02339; EC 2.7.7.7]
- CFF01_01860: primosomal protein N' [K04066; EC 5.6.2.4]
- priB (CFF01_16155): primosomal replication protein N [K02686]
- CFF01_06880: prepilin peptidase [K04067]
